Propanoate degradation in Rhodococcus oxybenzonivorans

Class: Organic acid metabolism. Proteins placed by automatic annotation (unreviewed entries).

Member: aconitate hydratase (EC 4.2.1.3); 2-methylisocitrate dehydratase (EC 4.2.1.99). Genes: CBI38_15690 (A0A2S2BW50), acnA (CBI38_30885, A0A2S2C540)
  citrate = D-threo-isocitrate [RHEA:10336]
  (2S,3R)-3-hydroxybutane-1,2,3-tricarboxylate = 2-methyl-cis-aconitate + H2O [RHEA:17941]
Member: 2-methylisocitrate dehydratase (EC 4.2.1.99). Genes: leuC (CBI38_18285, A0A2S2BXC9)
  (2S,3R)-3-hydroxybutane-1,2,3-tricarboxylate = 2-methyl-cis-aconitate + H2O [RHEA:17941]
